MapMan bin: Cytoskeleton organisation > nuclear dynamics > nuclear movement
Species: Ananas comosus
Database: MapMan bin assignment (PLAZA 5.0)
Identifier: 20.4.2
Parent bin: Cytoskeleton organisation > nuclear dynamics
Child terms with annotated genes: Cytoskeleton organisation > nuclear dynamics > nuclear movement > SUN-WIP cytoskeleton-nucleoskeleton-linker complex (4); Cytoskeleton organisation > nuclear dynamics > nuclear movement > myosin-SUN-WIP adaptor (WIT) (1)

Cytoskeleton organisation > nuclear dynamics > nuclear movement > SUN-WIP cytoskeleton-nucleoskeleton-linker complex (4):
LOC109728191, LOC109720533, Aco015313, LOC109711700

Cytoskeleton organisation > nuclear dynamics > nuclear movement > myosin-SUN-WIP adaptor (WIT) (1):
- LOC109720445 (WPP domain-interacting tail-anchored protein 1)
